# Protein biosynthesis > organelle machinery > plastidial ribosome > small ribosomal subunit proteome > component psRPS17

Organism: Ananas comosus
Source: MapMan bin assignment (PLAZA 5.0)

Genes assigned to this bin (1):
- Aco031409

Identifier: 17.7.2.2.17
Parent bin: Protein biosynthesis > organelle machinery > plastidial ribosome > small ribosomal subunit proteome
